Clusters of the STRING functional association network
Organism: Calidris pugnax
Each line gives the genes, then the name.

VTA1 (Vesicle trafficking 1); CHMP5 (Charged multivesicular body protein 5); CHMP1A (Charged multivesicular body protein 1A); VPS4A (Vacuolar protein sorting 4 homolog A); IST1 (IST1 factor associated with ESCRT-III) -> Exit from host cell, and Snf7
STARD4 (StAR related lipid transfer domain containing 4); NIPSNAP1 (Nipsnap homolog 1); STARD3NL (STARD3 N-terminal like); PCTP (Phosphatidylcholine transfer protein); MMD (Monocyte to macrophage differentiation associated); TTPAL (Alpha tocopherol transfer protein like); MMD2 (Monocyte to macrophage differentiation associated 2); RADIL (Ras-associating and dilute domain-containing protein-like); OSBPL5 (Oxysterol binding protein like 5); SLC22A18 (Solute carrier family 22 member 18); ENSCPUP00000004165 (annotation not available); SEC14L2 (SEC14 like lipid binding 2); OSBPL8 (Oxysterol binding protein like 8); MTFP1 (Mitochondrial fission process 1); OSBP2 (Oxysterol binding protein 2); GPR89B (G protein-coupled receptor 89B); WDR45B (WD repeat domain 45B); RAB40B (RAB40B, member RAS oncogene family); STARD10 (StAR related lipid transfer domain containing 10); OSBP (Oxysterol binding protein); DUSP26 (Dual specificity phosphatase 26); NIPSNAP2 (Nipsnap homolog 2); ENSCPUP00000007164 (annotation not available); STAR (Steroidogenic acute regulatory protein); ATP13A2 (ATPase cation transporting 13A2); ESS2 (Ess-2 splicing factor homolog); STARD3 (StAR related lipid transfer domain containing 3); MOSPD2 (Motile sperm domain containing 2); VAPA (VAMP associated protein A); OSBPL2 (Oxysterol binding protein like 2); VAPB (VAMP associated protein B and C); CLVS1 (Clavesin 1); TTPA (Alpha tocopherol transfer protein); ENSCPUP00000013477 (annotation not available); ANO10 (Anoctamin 10); NIPSNAP3A (Nipsnap homolog 3A); OSBPL10 (Oxysterol binding protein like 10); VPS13A (Vacuolar protein sorting 13 homolog A); OSBPL3 (Oxysterol binding protein like 3); OSBPL9 (Oxysterol binding protein like 9); LOC106886629 (Lariat debranching enzyme); STARD6 (StAR related lipid transfer domain containing 6); FAM171B (Family with sequence similarity 171 member B); IGSF21 (Immunoglobin superfamily member 21); FRA10AC1 (Fragile site, folic acid type, rare, fra(10)(q23.3) or fra(10)(q24.2) ); TTC14 (Tetratricopeptide repeat domain 14); SERINC2 (Serine incorporator 2); OSBPL7 (Oxysterol binding protein like 7); LOC106887016 (Steroidogenic acute regulatory protein, mitochondrial-like); MOSPD1 (Motile sperm domain containing 1); VPS13C (Vacuolar protein sorting 13 homolog C); OSBPL11 (Oxysterol binding protein like 11); CLVS2 (Clavesin 2); STARD8 (StAR related lipid transfer domain containing 8); STARD5 (StAR related lipid transfer domain containing 5); SMIM12 (Small integral membrane protein 12); OSBPL1A (Oxysterol binding protein like 1A); WDR6 (WD repeat domain 6) -> Mixed, incl. Sterol transporter activity, and In StAR and phosphatidylcholine transfer protein
STARD4 (StAR related lipid transfer domain containing 4); STARD3NL (STARD3 N-terminal like); PCTP (Phosphatidylcholine transfer protein); TTPAL (Alpha tocopherol transfer protein like); SEC14L2 (SEC14 like lipid binding 2); MTFP1 (Mitochondrial fission process 1); OSBP2 (Oxysterol binding protein 2); STARD10 (StAR related lipid transfer domain containing 10); OSBP (Oxysterol binding protein); ENSCPUP00000007164 (annotation not available); STAR (Steroidogenic acute regulatory protein); ATP13A2 (ATPase cation transporting 13A2); STARD3 (StAR related lipid transfer domain containing 3); MOSPD2 (Motile sperm domain containing 2); VAPA (VAMP associated protein A); OSBPL2 (Oxysterol binding protein like 2); VAPB (VAMP associated protein B and C); CLVS1 (Clavesin 1); TTPA (Alpha tocopherol transfer protein); VPS13A (Vacuolar protein sorting 13 homolog A); OSBPL3 (Oxysterol binding protein like 3); LOC106886629 (Lariat debranching enzyme); STARD6 (StAR related lipid transfer domain containing 6); FAM171B (Family with sequence similarity 171 member B); IGSF21 (Immunoglobin superfamily member 21); OSBPL7 (Oxysterol binding protein like 7); LOC106887016 (Steroidogenic acute regulatory protein, mitochondrial-like); MOSPD1 (Motile sperm domain containing 1); VPS13C (Vacuolar protein sorting 13 homolog C); CLVS2 (Clavesin 2); STARD8 (StAR related lipid transfer domain containing 8); STARD5 (StAR related lipid transfer domain containing 5); OSBPL1A (Oxysterol binding protein like 1A) -> Mixed, incl. In StAR and phosphatidylcholine transfer protein, and Oxysterol-binding protein
STARD4 (StAR related lipid transfer domain containing 4); STARD3NL (STARD3 N-terminal like); PCTP (Phosphatidylcholine transfer protein); OSBP2 (Oxysterol binding protein 2); STARD10 (StAR related lipid transfer domain containing 10); OSBP (Oxysterol binding protein); STAR (Steroidogenic acute regulatory protein); STARD3 (StAR related lipid transfer domain containing 3); MOSPD2 (Motile sperm domain containing 2); VAPA (VAMP associated protein A); OSBPL2 (Oxysterol binding protein like 2); VAPB (VAMP associated protein B and C); TTPA (Alpha tocopherol transfer protein); OSBPL3 (Oxysterol binding protein like 3); STARD6 (StAR related lipid transfer domain containing 6); OSBPL7 (Oxysterol binding protein like 7); LOC106887016 (Steroidogenic acute regulatory protein, mitochondrial-like); MOSPD1 (Motile sperm domain containing 1); CLVS2 (Clavesin 2); STARD8 (StAR related lipid transfer domain containing 8); STARD5 (StAR related lipid transfer domain containing 5); OSBPL1A (Oxysterol binding protein like 1A) -> Mixed, incl. In StAR and phosphatidylcholine transfer protein, and MSP (Major sperm protein) domain
STARD3NL (STARD3 N-terminal like); OSBP2 (Oxysterol binding protein 2); OSBP (Oxysterol binding protein); STAR (Steroidogenic acute regulatory protein); STARD3 (StAR related lipid transfer domain containing 3); MOSPD2 (Motile sperm domain containing 2); VAPA (VAMP associated protein A); OSBPL2 (Oxysterol binding protein like 2); VAPB (VAMP associated protein B and C); TTPA (Alpha tocopherol transfer protein); OSBPL3 (Oxysterol binding protein like 3); STARD6 (StAR related lipid transfer domain containing 6); OSBPL7 (Oxysterol binding protein like 7); LOC106887016 (Steroidogenic acute regulatory protein, mitochondrial-like); MOSPD1 (Motile sperm domain containing 1); CLVS2 (Clavesin 2); OSBPL1A (Oxysterol binding protein like 1A) -> Mixed, incl. MSP (Major sperm protein) domain, and Perinuclear endoplasmic reticulum
STARD3NL (STARD3 N-terminal like); OSBP (Oxysterol binding protein); STAR (Steroidogenic acute regulatory protein); STARD3 (StAR related lipid transfer domain containing 3); MOSPD2 (Motile sperm domain containing 2); VAPA (VAMP associated protein A); OSBPL2 (Oxysterol binding protein like 2); VAPB (VAMP associated protein B and C); STARD6 (StAR related lipid transfer domain containing 6); OSBPL7 (Oxysterol binding protein like 7); MOSPD1 (Motile sperm domain containing 1); OSBPL1A (Oxysterol binding protein like 1A) -> Mixed, incl. MSP (Major sperm protein) domain, and Cholesterol-capturing domain
STARD3NL (STARD3 N-terminal like); STAR (Steroidogenic acute regulatory protein); STARD3 (StAR related lipid transfer domain containing 3); VAPA (VAMP associated protein A); VAPB (VAMP associated protein B and C) -> Cholesterol-capturing domain, and FFAT motif binding
STARD4 (StAR related lipid transfer domain containing 4); PCTP (Phosphatidylcholine transfer protein); STARD10 (StAR related lipid transfer domain containing 10); STARD8 (StAR related lipid transfer domain containing 8); STARD5 (StAR related lipid transfer domain containing 5) -> In StAR and phosphatidylcholine transfer protein
ENSCPUP00000007164 (annotation not available); ATP13A2 (ATPase cation transporting 13A2); CLVS1 (Clavesin 1); VPS13A (Vacuolar protein sorting 13 homolog A); LOC106886629 (Lariat debranching enzyme); IGSF21 (Immunoglobin superfamily member 21); VPS13C (Vacuolar protein sorting 13 homolog C) -> Mixed, incl. Repeating coiled region of VPS13, and Polyamine transport
NIPSNAP1 (Nipsnap homolog 1); MMD (Monocyte to macrophage differentiation associated); MMD2 (Monocyte to macrophage differentiation associated 2); RADIL (Ras-associating and dilute domain-containing protein-like); OSBPL5 (Oxysterol binding protein like 5); SLC22A18 (Solute carrier family 22 member 18); ENSCPUP00000004165 (annotation not available); OSBPL8 (Oxysterol binding protein like 8); GPR89B (G protein-coupled receptor 89B); WDR45B (WD repeat domain 45B); RAB40B (RAB40B, member RAS oncogene family); DUSP26 (Dual specificity phosphatase 26); NIPSNAP2 (Nipsnap homolog 2); ENSCPUP00000013477 (annotation not available); ANO10 (Anoctamin 10); NIPSNAP3A (Nipsnap homolog 3A); OSBPL10 (Oxysterol binding protein like 10); OSBPL9 (Oxysterol binding protein like 9); OSBPL11 (Oxysterol binding protein like 11); SMIM12 (Small integral membrane protein 12); WDR6 (WD repeat domain 6) -> Mixed, incl. Oxysterol-binding protein , and NIPSNAP
NIPSNAP1 (Nipsnap homolog 1); MMD (Monocyte to macrophage differentiation associated); ENSCPUP00000004165 (annotation not available); DUSP26 (Dual specificity phosphatase 26); NIPSNAP2 (Nipsnap homolog 2); ENSCPUP00000013477 (annotation not available); NIPSNAP3A (Nipsnap homolog 3A); OSBPL10 (Oxysterol binding protein like 10); OSBPL9 (Oxysterol binding protein like 9); OSBPL11 (Oxysterol binding protein like 11); SMIM12 (Small integral membrane protein 12); WDR6 (WD repeat domain 6) -> Mixed, incl. NIPSNAP , and Oxysterol-binding protein
ENSCPUP00000004165 (annotation not available); NIPSNAP2 (Nipsnap homolog 2); ENSCPUP00000013477 (annotation not available); SMIM12 (Small integral membrane protein 12); WDR6 (WD repeat domain 6) -> Mixed, incl. rRNA (uridine-2-O-)-methyltransferase activity, and NIPSNAP
NIPSNAP1 (Nipsnap homolog 1); MMD (Monocyte to macrophage differentiation associated); OSBPL10 (Oxysterol binding protein like 10); OSBPL9 (Oxysterol binding protein like 9); OSBPL11 (Oxysterol binding protein like 11) -> Oxysterol-binding protein , and NIPSNAP
OSBPL5 (Oxysterol binding protein like 5); SLC22A18 (Solute carrier family 22 member 18); OSBPL8 (Oxysterol binding protein like 8); GPR89B (G protein-coupled receptor 89B); ANO10 (Anoctamin 10) -> Phosphatidylserine transfer activity, and Xenobiotic detoxification by transmembrane export across the plasma membrane
BCL2L11 (BCL2 like 11); BCL2L1 (BCL2 like 1); BAK1 (BCL2 antagonist/killer 1); BCL2 (BCL2 apoptosis regulator); MCL1 (MCL1 apoptosis regulator, BCL2 family member); LOC106894878 (Phorbol-12-myristate-13-acetate-induced protein 1-like); BID (BH3 interacting domain death agonist) -> BH3-only proteins associate with and inactivate anti-apoptotic BCL-2 members, and BCL (B-Cell lymphoma)
PLPP6 (Phospholipid phosphatase 6); TMED5 (Transmembrane p24 trafficking protein 5); PHACTR2 (Phosphatase and actin regulator 2); ENSCPUP00000006055 (annotation not available); PLAGL1 (PLAG1 like zinc finger 1); PLAGL2 (PLAG1 like zinc finger 2); TM9SF4 (Transmembrane 9 superfamily member 4); PLAG1 (PLAG1 zinc finger); LOC106895716 (Transmembrane 9 superfamily member 2-like); CCN3 (Cellular communication network factor 3); TM9SF2 (Transmembrane 9 superfamily member 2); ENSCPUP00000016324 (annotation not available); ENSCPUP00000018267 (annotation not available); EEF1AKMT4 (EEF1A lysine methyltransferase 4); LHFPL6 (LHFPL tetraspan subfamily member 6); TMED1 (Transmembrane p24 trafficking protein 1); SLITRK6 (SLIT and NTRK like family member 6); EEF1AKNMT (eEF1A lysine and N-terminal methyltransferase) -> Mixed, incl. Endomembrane protein 70, and Repeat in Drosophila CG10860, human KIAA0680 and C. elegans F26H9.2
PLPP6 (Phospholipid phosphatase 6); TMED5 (Transmembrane p24 trafficking protein 5); PLAGL2 (PLAG1 like zinc finger 2); TM9SF4 (Transmembrane 9 superfamily member 4); TMED1 (Transmembrane p24 trafficking protein 1); EEF1AKNMT (eEF1A lysine and N-terminal methyltransferase) -> Mixed, incl. Geranylgeranyl diphosphate metabolic process, and Endomembrane protein 70
PHACTR2 (Phosphatase and actin regulator 2); ENSCPUP00000006055 (annotation not available); PLAGL1 (PLAG1 like zinc finger 1); LHFPL6 (LHFPL tetraspan subfamily member 6); SLITRK6 (SLIT and NTRK like family member 6) -> Mixed, incl. Vestibular reflex, and Lipoma HMGIC fusion partner-like protein
FSD1 (Fibronectin type III and SPRY domain containing 1); TMEM132B (Transmembrane protein 132B); FSD1L (Fibronectin type III and SPRY domain containing 1 like); ZBTB37 (Zinc finger and BTB domain containing 37); ENSCPUP00000018982 (annotation not available); LOC106890089 (Olfactory receptor 6N1-like); AIDA (Axin interactor, dorsalization associated) -> Mixed, incl. Transmembrane protein family 132, and Negative regulation of JUN kinase activity
NEK9 (NIMA related kinase 9); FAM92A (Family with sequence similarity 92 member A); SLC25A10 (Solute carrier family 25 member 10); NEK7 (NIMA related kinase 7); SLC4A1AP (Solute carrier family 4 member 1 adaptor protein); ENSCPUP00000002104 (annotation not available); SERGEF (Secretion regulating guanine nucleotide exchange factor); E2F7 (E2F transcription factor 7); ENSCPUP00000004527 (annotation not available); ENSCPUP00000004529 (annotation not available); RBM11 (RNA binding motif protein 11); NFXL1 (Nuclear transcription factor, X-box binding like 1); NEK1 (NIMA related kinase 1); E2F8 (E2F transcription factor 8); ANKS6 (Ankyrin repeat and sterile alpha motif domain containing 6); UBE3A (Ubiquitin protein ligase E3A); IBTK (Inhibitor of Bruton tyrosine kinase); INVS (Inversin); ENSCPUP00000009251 (annotation not available); IQCH (IQ motif containing H); MYT1 (Myelin transcription factor 1); NEK4 (NIMA related kinase 4); BEND2 (BEN domain containing 2); LRRC1 (Leucine rich repeat containing 1); LOC106886135 (Uncharacterized LOC106886135); PRAG1 (PEAK1 related, kinase-activating pseudokinase 1); NEK11 (NIMA related kinase 11); MORN4 (MORN repeat containing 4); LOC106889312 (Probable E3 ubiquitin-protein ligase HERC4); LOC106889180 (Probable E3 ubiquitin-protein ligase HERC3); ZNF608 (Zinc finger protein 608); CFAP410 (Cilia and flagella associated protein 410); HERC4 (HECT and RLD domain containing E3 ubiquitin protein ligase 4); MDFI (MyoD family inhibitor); RCBTB2 (RCC1 and BTB domain containing protein 2); RCBTB1 (RCC1 and BTB domain containing protein 1); ENSCPUP00000018998 (annotation not available); NEK3 (NIMA related kinase 3); HECTD2 (HECT domain E3 ubiquitin protein ligase 2); ENSCPUP00000020312 (annotation not available); DNAJC17 (DnaJ heat shock protein family (Hsp40) member C17); SBK2 (Serine/threonine-protein kinase SBK2-like); NFX1 (Nuclear transcription factor, X-box binding 1); EBF2 (EBF transcription factor 2); IRAK1BP1 (Interleukin 1 receptor associated kinase 1 binding protein 1); ANKS3 (Ankyrin repeat and sterile alpha motif domain containing 3); ENSCPUP00000027780 (annotation not available); CGRRF1 (Cell growth regulator with ring finger domain 1); NEK8 (NIMA related kinase 8) -> Mixed, incl. Regulator of chromosome condensation (RCC1) repeat, and Malate transport
NEK9 (NIMA related kinase 9); FAM92A (Family with sequence similarity 92 member A); SLC25A10 (Solute carrier family 25 member 10); NEK7 (NIMA related kinase 7); SLC4A1AP (Solute carrier family 4 member 1 adaptor protein); ENSCPUP00000002104 (annotation not available); SERGEF (Secretion regulating guanine nucleotide exchange factor); RBM11 (RNA binding motif protein 11); NFXL1 (Nuclear transcription factor, X-box binding like 1); NEK1 (NIMA related kinase 1); ANKS6 (Ankyrin repeat and sterile alpha motif domain containing 6); UBE3A (Ubiquitin protein ligase E3A); IBTK (Inhibitor of Bruton tyrosine kinase); INVS (Inversin); ENSCPUP00000009251 (annotation not available); IQCH (IQ motif containing H); NEK4 (NIMA related kinase 4); BEND2 (BEN domain containing 2); LRRC1 (Leucine rich repeat containing 1); LOC106886135 (Uncharacterized LOC106886135); PRAG1 (PEAK1 related, kinase-activating pseudokinase 1); NEK11 (NIMA related kinase 11); MORN4 (MORN repeat containing 4); LOC106889312 (Probable E3 ubiquitin-protein ligase HERC4); LOC106889180 (Probable E3 ubiquitin-protein ligase HERC3); ZNF608 (Zinc finger protein 608); CFAP410 (Cilia and flagella associated protein 410); HERC4 (HECT and RLD domain containing E3 ubiquitin protein ligase 4); MDFI (MyoD family inhibitor); RCBTB2 (RCC1 and BTB domain containing protein 2); RCBTB1 (RCC1 and BTB domain containing protein 1); ENSCPUP00000018998 (annotation not available); NEK3 (NIMA related kinase 3); HECTD2 (HECT domain E3 ubiquitin protein ligase 2); ENSCPUP00000020312 (annotation not available); DNAJC17 (DnaJ heat shock protein family (Hsp40) member C17); SBK2 (Serine/threonine-protein kinase SBK2-like); NFX1 (Nuclear transcription factor, X-box binding 1); IRAK1BP1 (Interleukin 1 receptor associated kinase 1 binding protein 1); ANKS3 (Ankyrin repeat and sterile alpha motif domain containing 3); ENSCPUP00000027780 (annotation not available); CGRRF1 (Cell growth regulator with ring finger domain 1); NEK8 (NIMA related kinase 8) -> Mixed, incl. Regulator of chromosome condensation (RCC1) repeat, and Malate transport
NEK9 (NIMA related kinase 9); FAM92A (Family with sequence similarity 92 member A); SLC25A10 (Solute carrier family 25 member 10); NEK7 (NIMA related kinase 7); SLC4A1AP (Solute carrier family 4 member 1 adaptor protein); ENSCPUP00000002104 (annotation not available); SERGEF (Secretion regulating guanine nucleotide exchange factor); RBM11 (RNA binding motif protein 11); NFXL1 (Nuclear transcription factor, X-box binding like 1); NEK1 (NIMA related kinase 1); ANKS6 (Ankyrin repeat and sterile alpha motif domain containing 6); UBE3A (Ubiquitin protein ligase E3A); INVS (Inversin); ENSCPUP00000009251 (annotation not available); IQCH (IQ motif containing H); NEK4 (NIMA related kinase 4); BEND2 (BEN domain containing 2); LRRC1 (Leucine rich repeat containing 1); LOC106886135 (Uncharacterized LOC106886135); PRAG1 (PEAK1 related, kinase-activating pseudokinase 1); NEK11 (NIMA related kinase 11); MORN4 (MORN repeat containing 4); LOC106889312 (Probable E3 ubiquitin-protein ligase HERC4); LOC106889180 (Probable E3 ubiquitin-protein ligase HERC3); ZNF608 (Zinc finger protein 608); CFAP410 (Cilia and flagella associated protein 410); HERC4 (HECT and RLD domain containing E3 ubiquitin protein ligase 4); MDFI (MyoD family inhibitor); RCBTB2 (RCC1 and BTB domain containing protein 2); RCBTB1 (RCC1 and BTB domain containing protein 1); ENSCPUP00000018998 (annotation not available); NEK3 (NIMA related kinase 3); HECTD2 (HECT domain E3 ubiquitin protein ligase 2); ENSCPUP00000020312 (annotation not available); SBK2 (Serine/threonine-protein kinase SBK2-like); NFX1 (Nuclear transcription factor, X-box binding 1); ANKS3 (Ankyrin repeat and sterile alpha motif domain containing 3); NEK8 (NIMA related kinase 8) -> Mixed, incl. Regulator of chromosome condensation (RCC1) repeat, and Malate transport
FAM92A (Family with sequence similarity 92 member A); SLC25A10 (Solute carrier family 25 member 10); SERGEF (Secretion regulating guanine nucleotide exchange factor); NFXL1 (Nuclear transcription factor, X-box binding like 1); UBE3A (Ubiquitin protein ligase E3A); ENSCPUP00000009251 (annotation not available); IQCH (IQ motif containing H); LRRC1 (Leucine rich repeat containing 1); LOC106889312 (Probable E3 ubiquitin-protein ligase HERC4); LOC106889180 (Probable E3 ubiquitin-protein ligase HERC3); ZNF608 (Zinc finger protein 608); HERC4 (HECT and RLD domain containing E3 ubiquitin protein ligase 4); MDFI (MyoD family inhibitor); RCBTB2 (RCC1 and BTB domain containing protein 2); RCBTB1 (RCC1 and BTB domain containing protein 1); HECTD2 (HECT domain E3 ubiquitin protein ligase 2); NFX1 (Nuclear transcription factor, X-box binding 1) -> Mixed, incl. Regulator of chromosome condensation (RCC1) repeat, and Malate transport
NFXL1 (Nuclear transcription factor, X-box binding like 1); UBE3A (Ubiquitin protein ligase E3A); LRRC1 (Leucine rich repeat containing 1); LOC106889312 (Probable E3 ubiquitin-protein ligase HERC4); LOC106889180 (Probable E3 ubiquitin-protein ligase HERC3); ZNF608 (Zinc finger protein 608); HERC4 (HECT and RLD domain containing E3 ubiquitin protein ligase 4); RCBTB2 (RCC1 and BTB domain containing protein 2); RCBTB1 (RCC1 and BTB domain containing protein 1); HECTD2 (HECT domain E3 ubiquitin protein ligase 2); NFX1 (Nuclear transcription factor, X-box binding 1) -> Mixed, incl. Regulator of chromosome condensation (RCC1) repeat, and Repressor of transcription
NFXL1 (Nuclear transcription factor, X-box binding like 1); LRRC1 (Leucine rich repeat containing 1); LOC106889312 (Probable E3 ubiquitin-protein ligase HERC4); LOC106889180 (Probable E3 ubiquitin-protein ligase HERC3); HERC4 (HECT and RLD domain containing E3 ubiquitin protein ligase 4) -> Regulator of chromosome condensation (RCC1) repeat, and Synaptic vesicle targeting
FAM92A (Family with sequence similarity 92 member A); SLC25A10 (Solute carrier family 25 member 10); SERGEF (Secretion regulating guanine nucleotide exchange factor); ENSCPUP00000009251 (annotation not available); IQCH (IQ motif containing H); MDFI (MyoD family inhibitor) -> Malate transport, and MyoD family inhibitor
NEK9 (NIMA related kinase 9); NEK7 (NIMA related kinase 7); NEK1 (NIMA related kinase 1); ANKS6 (Ankyrin repeat and sterile alpha motif domain containing 6); INVS (Inversin); NEK4 (NIMA related kinase 4); BEND2 (BEN domain containing 2); LOC106886135 (Uncharacterized LOC106886135); PRAG1 (PEAK1 related, kinase-activating pseudokinase 1); NEK11 (NIMA related kinase 11); MORN4 (MORN repeat containing 4); CFAP410 (Cilia and flagella associated protein 410); ENSCPUP00000018998 (annotation not available); NEK3 (NIMA related kinase 3); ENSCPUP00000020312 (annotation not available); SBK2 (Serine/threonine-protein kinase SBK2-like); ANKS3 (Ankyrin repeat and sterile alpha motif domain containing 3); NEK8 (NIMA related kinase 8) -> Mixed, incl. Ciliary inversin compartment, and Activation of NIMA Kinases NEK9, NEK6, NEK7
NEK9 (NIMA related kinase 9); NEK7 (NIMA related kinase 7); NEK1 (NIMA related kinase 1); ANKS6 (Ankyrin repeat and sterile alpha motif domain containing 6); INVS (Inversin); NEK11 (NIMA related kinase 11); CFAP410 (Cilia and flagella associated protein 410); ENSCPUP00000018998 (annotation not available); NEK3 (NIMA related kinase 3); ANKS3 (Ankyrin repeat and sterile alpha motif domain containing 3); NEK8 (NIMA related kinase 8) -> Mixed, incl. Ciliary inversin compartment, and Activation of NIMA Kinases NEK9, NEK6, NEK7
NEK9 (NIMA related kinase 9); NEK7 (NIMA related kinase 7); ANKS6 (Ankyrin repeat and sterile alpha motif domain containing 6); INVS (Inversin); ANKS3 (Ankyrin repeat and sterile alpha motif domain containing 3); NEK8 (NIMA related kinase 8) -> Ciliary inversin compartment, and Activation of NIMA Kinases NEK9, NEK6, NEK7
IBTK (Inhibitor of Bruton tyrosine kinase); DNAJC17 (DnaJ heat shock protein family (Hsp40) member C17); IRAK1BP1 (Interleukin 1 receptor associated kinase 1 binding protein 1); ENSCPUP00000027780 (annotation not available); CGRRF1 (Cell growth regulator with ring finger domain 1) -> Mixed, incl. Spliceosomal complex disassembly, and Regulator of chromosome condensation (RCC1) repeat
E2F7 (E2F transcription factor 7); ENSCPUP00000004527 (annotation not available); ENSCPUP00000004529 (annotation not available); E2F8 (E2F transcription factor 8); MYT1 (Myelin transcription factor 1); EBF2 (EBF transcription factor 2) -> Positive regulation of DNA endoreduplication, and Zinc finger, C2HC type
CFAP57 (Cilia and flagella associated protein 57); ENSCPUP00000014131 (annotation not available); ENSCPUP00000014132 (annotation not available); ENSCPUP00000014133 (annotation not available); C3orf70 (Chromosome 3 open reading frame 70) -> Zinc-finger of a C2HC-type, and 3-hydroxyacyl-CoA dehydrogenase, NAD binding domain
SESN3 (Sestrin 3); TBC1D7 (TBC1 domain family member 7); RPS6KA6 (Ribosomal protein S6 kinase A6); CASTOR1 (GATS-like protein 3); METTL25 (Methyltransferase like 25); LAMTOR1 (Late endosomal/lysosomal adaptor, MAPK and MTOR activator 1); C12orf66 (Chromosome unknown open reading frame, human C12orf66); ENSCPUP00000006691 (annotation not available); SLC38A1 (Solute carrier family 38 member 1); IL4 (Interleukin 4); SEH1L (SEH1 like nucleoporin); CASTOR2 (Cytosolic arginine sensor for mTORC1 subunit 2); ITFG2 (Integrin alpha FG-GAP repeat containing 2); WDR24 (WD repeat-containing protein 24); RRAGB (Ras-related GTP-binding protein A); BMT2 (Base methyltransferase of 25S rRNA 2 homolog); FNIP2 (Folliculin interacting protein 2); SESN1 (Sestrin 1); MIOS (Meiosis regulator for oocyte development); RRAGD (Ras related GTP binding D); DEPDC5 (DEP domain containing 5, GATOR1 subcomplex subunit); FLCN (Folliculin); RPTOR (Regulatory associated protein of MTOR complex 1); WDR59 (WD repeat domain 59); NPRL2 (NPR2 like, GATOR1 complex subunit); RPS6KA2 (Ribosomal protein S6 kinase A2); ENSCPUP00000018601 (annotation not available); ENSCPUP00000018602 (annotation not available); FAM76A (Family with sequence similarity 76 member A); RPS6KA3 (Ribosomal protein S6 kinase A3); LOC106900858 (Sestrin-3-like); TSC1 (TSC complex subunit 1); S100B (S100 calcium binding protein B); SLC38A9 (Solute carrier family 38 member 9); RPS6KA1 (Ribosomal protein S6 kinase A1); TSC2 (TSC complex subunit 2); NPRL3 (NPR3 like, GATOR1 complex subunit); LAMTOR3 (Late endosomal/lysosomal adaptor, MAPK and MTOR activator 3); LOC106890330 (Mono [ADP-ribose] polymerase PARP16-like); LAMTOR2 (Late endosomal/lysosomal adaptor, MAPK and MTOR activator 2); MTOR (Mechanistic target of rapamycin kinase); RRAGC (Ras related GTP binding C); CRYBB3 (Crystallin beta B3); CRYGN (Crystallin gamma N); RHEB (Ras homolog, mTORC1 binding); LAMTOR5 (Late endosomal/lysosomal adaptor, MAPK and MTOR activator 5) -> Amino acids regulate mTORC1, and RSK activation
